Vitamins and Cofactor Biosynthesis in Lutibacter flavus DSM 27993
Subsystem of EMBL GEMs Lutibacter flavus DSM 27993, a genome-scale metabolic model of Lutibacter flavus DSM 27993. It holds 3 reactions and 3 genes.
The model file names no subsystems; reactions are grouped by the subsystem or pathway that their identifiers have in BiGG, VMH, KEGG or MetaCyc, so a group may be only a fragment of its pathway.

reaction | equation | compartment | EC | gene rule | PMID
Acyl Carrier Protein Synthase | CoA + H2O => 2 H+ + Pantetheine 4'-phosphate + Adenosine 3',5'-bisphosphate | cytosol | 3.6.1.- | WP_089376561.1 | -
Phosphopantothenate-cysteine ligase | D-4'-Phosphopantothenate + CTP + L-Cysteine => N-((R)-4-Phosphopantothenoyl)-L-cysteine + CDP + H+ + Phosphate | cytosol | 6.3.2.5 | WP_089376481.1 | -
Protoporphyrinogen oxidase (anaerobic, menaquinone) | 3 Menaquinone 8 + Protoporphyrinogen IX => 3 Menaquinol 8 + Protoporphyrin | cytosol | - | WP_089377754.1 | -

Genes: WP_089376561.1, WP_089376481.1, WP_089377754.1